Organism: Ectopseudomonas toyotomiensis. Proteins placed by automatic annotation (unreviewed entries).

Sub-pathway: UDP from UMP (UMPK route)
Step 1 of 1: UMP kinase (EC 2.7.4.22). Genes: pyrH (SAMN05216177_111117, A0A1I5XPM6)
  UMP + ATP = UDP + ADP [RHEA:24400]

Sub-pathway: CTP from UDP
Step 2 of 2: CTP synthase (glutamine hydrolyzing) (EC 6.3.4.2). Genes: SAMN05216177_103164 (A0A1I5QWT3)
  UTP + L-glutamine + ATP + H2O = CTP + L-glutamate + ADP + phosphate + 2 H(+) [RHEA:26426]
Step 2 of 2: CTP synthase (glutamine hydrolyzing) (EC 6.3.4.2). Genes: pyrG (SAMN05216177_111101, A0A1I5XNZ1)
  UTP + L-glutamine + ATP + H2O = CTP + L-glutamate + ADP + phosphate + 2 H(+) [RHEA:26426]
  L-glutamine + H2O = L-glutamate + NH4(+) [RHEA:15889]
  UTP + NH4(+) + ATP = CTP + ADP + phosphate + 2 H(+) [RHEA:16597]

Pathway: CTP biosynthesis via de novo pathway (pyrimidine metabolism) in Ectopseudomonas toyotomiensis.
